EMBL GEMs Desulfitibacter alkalitolerans DSM 16504: Reactions with no subsystem
Organism: Desulfitibacter alkalitolerans DSM 16504
19 reactions and 16 genes.

1. Alcohol dehydrogenase (propanol) (ALCD3), EC 1.1.1.202
   NAD+ + 1-Propanol <=> H+ + NADH + Propanal  (cytosol)
   Genes: WP_028307073.1 or WP_035268052.1

2. Arsenate reductase (thioredoxin) (ASR2), EC 1.20.4.4
   Arsenate + Reduced thioredoxin => Arsenite + H2O + Oxidized thioredoxin  (cytosol)
   Genes: WP_028306759.1

3. Oxygen Independent coproporphyrinogen-III oxidase (CPPPGOAN2_1)
   2 S-Adenosyl-L-methionine + Coproporphyrinogen III + 2 NADPH + 2 Ferredoxin (oxidized form 4:2) => 2 CO2 + 2 5'-Deoxyadenosine + 2 H+ + 2 L-Methionine + 2 NADP+ + Protoporphyrinogen IX + 2 Ferredoxin (reduced form 4:2)  (cytosol)
   Genes: WP_051533876.1

4. Pyruvate synthase (POR_2)
   CoA + Pyruvate + Ferredoxin (oxidized form 4:2) <=> Acetyl-CoA + CO2 + H+ + Ferredoxin (reduced form 4:2)  (cytosol)
   Genes: WP_028308901.1

5. Biomass reaction (Growth)
   0.000215957 10-Formyltetrahydrofolate + 0.497466 L-Alanine + 0.000215957 S-Adenosyl-L-methionine + 0.286451 L-Arginine + 0.233442 L-Asparagine + 0.233442 L-Aspartate + 52.4155 ATP + 0.00504062 Calcium + 0.00504062 Chloride + 0.000557809 CoA + 9.68419e-05 Co2+ + 0.129292 CTP + 0.000686609 Cu2+ + 0.0886878 L-Cysteine + 0.0253397 DATP + 0.0261638 DCTP + 0.0261638 DGTP + 0.0253397 DTTP + 0.000215957 FAD + 0.00650293 Fe2+ + 0.00756142 Fe3+ + 0.254849 L-Glutamine + 0.254849 L-Glutamate + 0.59329 Glycine + 0.208303 GTP + 47.0666 H2O + 0.0917461 L-Histidine + 0.281354 L-Isoleucine + 0.189029 Potassium + 0.436303 L-Leucine + 0.332324 L-Lysine + 0.148832 L-Methionine + 0.00840103 Magnesium + 0.000215957 5,10-Methylenetetrahydrofolate + 0.000669178 Mn2+ + 9.68419e-05 Menaquinol 8 + 0.00177318 NAD+ + 0.000432883 NADP+ + 0.179414 L-Phenylalanine + 0.214074 L-Proline + 0.000215957 Pyridoxal 5'-phosphate + 0.000215957 Riboflavin + 0.208977 L-Serine + 0.004201 Sulfate + 0.000215957 5,6,7,8-Tetrahydrofolate + 0.000215957 Thiamine diphosphate + 0.245675 L-Threonine + 0.0550478 L-Tryptophan + 0.133541 L-Tyrosine + 0.0968419 Undecaprenyl-diphospho-N-acetylmuramoyl-(N-acetylglucosamine)-L-ala-D-glu-meso-2,6-diaminopimeloyl-D-ala-D-ala + 0.139553 UTP + 0.409798 L-Valine + 0.000330231 Zinc => 52.2462 ADP + 52.2462 H+ + 52.242 Phosphate + 0.749462 Diphosphate  (cytosol)

6. Cysteine transaminase irreversible (CYSTAi), EC 2.6.1.3
   L-Glutamate + Mercaptopyruvate => 2-Oxoglutarate + L-Cysteine  (cytosol)

7. Cysteine lyase (nadph) (CYSLY3)
   L-Cysteine + H+ + NADPH => L-Alanine + Hydrogen sulfide + NADP+  (cytosol)
   Genes: WP_028309113.1

8. SCYSSL (SCYSSL_1)
   2 Reduced glutathione + S-Sulfo-L-cysteine <=> L-Cysteine + Oxidized glutathione + H+ + Sulfite  (cytosol)

9. Glutaredoxin reductase (GRXR), EC 1.8.4.2
   Glutaredoxin (oxidized) + 2 Reduced glutathione => Glutaredoxin (reduced) + Oxidized glutathione  (cytosol)
   Genes: WP_028307512.1

10. 3 hydroxyacyl CoA dehydrogenase  acetoacetyl CoA (HACD1_2)
   Acetoacetyl-CoA + H+ + NADH <=> NAD+ + S 3 Hydroxybutyryl CoA  (cytosol)
   Genes: WP_028309712.1

11. 3 hydroxyacyl CoA dehydratase  3 hydroxybutanoyl CoA (ECOAH1_2)
   S 3 Hydroxybutyryl CoA <=> Crotonoyl-CoA + H2O  (cytosol)

12. IMP cyclohydrolase (ICH), EC 3.5.4.10
   5-Formamido-1-(5-phospho-D-ribosyl)imidazole-4-carboxamide => H2O + IMP  (cytosol)
   Genes: WP_028306964.1

13. Acetohydroxy acid isomeroreductase (KARA1i), EC 1.1.1.86
   (S)-2-Acetolactate + H+ + NADPH => (R)-2,3-Dihydroxy-3-methylbutanoate + NADP+  (cytosol)
   Genes: WP_028309531.1

14. OP4ENH3, EC 4.2.1.80
   H2O + 2-Oxopent-4-enoate => 4-Hydroxy-2-oxopentanoate  (cytosol)
   Genes: WP_028308739.1

15. HOPNTAL3, EC 4.1.3.39
   4-Hydroxy-2-oxopentanoate => Acetaldehyde + Pyruvate  (cytosol)
   Genes: WP_028309674.1

16. Alcohol dehydrogenase (ethanol, NADP) (ALCD2yi), EC 1.1.1.71
   Acetaldehyde + H+ + NADPH => Ethanol + NADP+  (cytosol)
   Genes: WP_028308061.1

17. Acetaldehyde:ferredoxin oxidoreductase (AOR_CL)
   Acetaldehyde + H2O + Ferredoxin (oxidized form 4:2) => Acetate + 3 H+ + Ferredoxin (reduced form 4:2)  (cytosol)
   Genes: WP_028309808.1

18. Phosphoglycerate kinase (PGK_1)
   3-Phospho-D-glyceroyl phosphate + ADP <=> 3-Phospho-D-glycerate + ATP  (cytosol)
   Genes: WP_028307076.1

19. Phosphoglycerate mutase (PGM_1), EC 5.4.2.12
   3-Phospho-D-glycerate <=> D-Glycerate 2-phosphate  (cytosol)
   Genes: WP_028308018.1